# Vancomycin resistance - Clavibacter zhangzhiyongii
KEGG pathway czh01502
Organism: Clavibacter zhangzhiyongii (Prokaryotes > Bacteria > Actinomycetota > Clavibacter)
Derived from the reference map by orthology, which does not show that the pathway is active here.
Class: Human Diseases > Drug resistance: antimicrobial

Genes:
H9X71_06390: D-alanine--D-alanine ligase [K01921; EC 6.3.2.4]
H9X71_14760: D-alanine--D-alanine ligase [K01921; EC 6.3.2.4]
alr (H9X71_12825): alanine racemase [K01775; EC 5.1.1.1]
alr (H9X71_12830): alanine racemase [K01775; EC 5.1.1.1]
H9X71_09385: UDP-N-acetylmuramoyl-tripeptide--D-alanyl-D-alanine ligase [K01929; EC 6.3.2.10]
H9X71_09380: phospho-N-acetylmuramoyl-pentapeptide-transferase [K01000; EC 2.7.8.13]
murG (H9X71_09365): undecaprenyldiphospho-muramoylpentapeptide beta-N-acetylglucosaminyltransferase [K02563; EC 2.4.1.227]
